A KEGG organism pathway
Organism: Microvirgula aerodenitrificans (Prokaryotes > Bacteria > Betaproteobacteria > Microvirgula)
The steps and any description are KEGG's general ones. This genome's genes are matched to them by orthology.

Reaction sequence 1
1) D-Glucose 1-phosphate => dTDP-glucose. dTTP + D-Glucose 1-phosphate <=> Diphosphate + dTDP-glucose (R02328, EC 2.7.7.24). Catalysed by glucose-1-phosphate thymidylyltransferase: rfbA (DAI18_08400).
2) dTDP-glucose => dTDP-4-oxo-6-deoxy-D-glucose. dTDP-glucose <=> dTDP-4-oxo-6-deoxy-D-glucose + H2O (R06513, EC 4.2.1.46). Catalysed by dTDP-glucose 4,6-dehydratase: rfbB (DAI18_08390).
3) dTDP-4-oxo-6-deoxy-D-glucose <=> dTDP-4-dehydro-beta-L-rhamnose (R06514, EC 5.1.3.13). Catalysed by dTDP-4-dehydrorhamnose 3,5-epimerase: rfbC (DAI18_08405).
4) dTDP-4-dehydro-beta-L-rhamnose => dTDP-L-rhamnose. dTDP-L-rhamnose + NADP+ <=> dTDP-4-dehydro-beta-L-rhamnose + NADPH + H+ (R02777, EC 1.1.1.133). Catalysed by dTDP-4-dehydrorhamnose reductase: rfbD (DAI18_08395).

Further reactions
- D-Glucose 1-phosphate <=> D-Glucose 6-phosphate (R08639, EC 5.4.2.2). Catalysed by phosphomannomutase / phosphoglucomutase: DAI18_16115.
- 1D-myo-Inositol 3-phosphate => myo-Inositol. 1D-myo-Inositol 3-phosphate + H2O <=> myo-Inositol + Orthophosphate (R01187, EC 3.1.3.25). Catalysed by myo-inositol-1(or 4)-monophosphatase: DAI18_04475, DAI18_06540.

Name of this pathway: Streptomycin biosynthesis - Microvirgula aerodenitrificans
KEGG pathway maer00521
Class: Metabolism > Biosynthesis of other secondary metabolites

Streptomycin is an aminocyclitol-aminoglycoside antibiotic produced by Streptomyces griseus. Streptomycin consists of aminocyclitol (streptidine), 6-deoxyhexose (streptose), and N-methyl-L-glucosamine moieties, which are formed by independent biosynthetic pathways. All of the moieties are derived from D-glucose. The streptidine moiety is synthesized via myo-inositol, which is then oxidized at C-1 and transaminated to give scyllo-inosamine. After phosphorylation, the compound is transamidinated by arginine. The same procedure is repeated at the C-3 position. The streptose moiety is made from D-glucose via a dTDP-glucose pathway. The exact biosynthetic route for the N-methyl-L-glucosamine moiety is unknown, though the biosynthetic gene cluster have been proposed.

Modules complete in this genome
- dTDP-L-Rha biosynthesis, Glc-1P => dTDP-L-Rha (M00793)
